Organism: Saccharomyces cerevisiae x Saccharomyces kudriavzevii VIN7. Proteins placed by automatic annotation (unreviewed entries).

Other members. Genes: VIN7_2070 (H0GH86)

Pathway: glycerol degradation via glycerol kinase pathway (polyol metabolism) in Saccharomyces cerevisiae x Saccharomyces kudriavzevii VIN7.
